GMP biosynthesis via salvage pathway in Streptococcus ferus

Class: Purine metabolism. Proteins placed by automatic annotation (unreviewed entries).

Sub-pathway: GMP from guanine
Step 1 of 1: hypoxanthine phosphoribosyltransferase (EC 2.4.2.8). Genes: hpt (NCTC12278_00013, A0A2X3XR47)
  IMP + diphosphate = hypoxanthine + 5-phospho-alpha-D-ribose 1-diphosphate [RHEA:17973]
  GMP + diphosphate = guanine + 5-phospho-alpha-D-ribose 1-diphosphate [RHEA:25424]
